Transport, Outer Membrane in Thermosulfurimonas dismutans S95
Subsystem of EMBL GEMs Thermosulfurimonas dismutans S95, a genome-scale metabolic model of Thermosulfurimonas dismutans S95. It holds 14 reactions and 3 genes.
The model file names no subsystems; reactions are grouped by the subsystem or pathway that their identifiers have in BiGG, VMH, KEGG or MetaCyc, so a group may be only a fragment of its pathway.

1. 3-methylbutanoic acid transport via diffusion (extracellular to periplasm) (3MBtex)
   3-Methylbutanoic acid [extracellular space] ⇌ 3-Methylbutanoic acid [periplasm]
   Genes: WP_068669625.1 or WP_068671047.1

2. Fatty acid (dodecanoate) transport via facilitated irreversible diffusion (extracellular to periplasm) (DDCAtexi)
   Dodecanoate (n-C12:0) [extracellular space] → Dodecanoate (n-C12:0) [periplasm]
   Genes: WP_068668929.1

3. Guanine transport via diffusion (extracellular to periplasm) (GUAtex)
   Guanine [extracellular space] ⇌ Guanine [periplasm]
   Genes: WP_068669625.1 or WP_068671047.1

4. Hexadecanoate transport via facilitated irreversible diffusion (extracellular to periplasm) (HDCAtexi)
   Hexadecanoate (n-C16:0) [extracellular space] → Hexadecanoate (n-C16:0) [periplasm]
   Genes: WP_068668929.1

5. Hexadecenoate transport via facilitated irreversible diffusion (extracellular to periplasm) (HDCEAtexi)
   Hexadecenoate (n-C16:1) [extracellular space] → Hexadecenoate (n-C16:1) [periplasm]
   Genes: WP_068668929.1

6. Isobutyrate transport via diffusion (extracellular to periplasm) (IBTtex)
   Isobutyrate [extracellular space] ⇌ Isobutyrate [periplasm]
   Genes: WP_068669625.1 or WP_068671047.1

7. KDO(2)-lipid IV A transport via vector (periplasm to extracellular) (K2L4Atex)
   KDO(2)-lipid IV(A) [periplasm] → KDO(2)-lipid IV(A) [extracellular space]

8. Nitrogen exchange, diffusion (extra-organism to periplasm) (N2tex)
   Nitrogen [extracellular space] ⇌ Nitrogen [periplasm]
   Genes: WP_068669625.1 or WP_068671047.1

9. Octadecanoate transport via facilitated irreversible diffusion (extracellular to periplasm) (OCDCAtexi)
   Octadecanoate (n-C18:0) [extracellular space] → Octadecanoate (n-C18:0) [periplasm]
   Genes: WP_068668929.1

10. Octadecenoate (n-C18:1) transport via facilitated irreversible diffusion (extracellular to periplasm) (OCDCEAtexi)
   Octadecenoate (n-C18:1) [extracellular space] → Octadecenoate (n-C18:1) [periplasm]
   Genes: WP_068668929.1

11. Protoheme transport irreversible out via diffusion (periplasm to extracellular) (PHEMEtiex)
   Protoheme [periplasm] → Protoheme [extracellular space]

12. Toluene  outer membrane porin transport (TOLtex)
   Toluene [extracellular space] ⇌ Toluene [periplasm]
   Genes: WP_068669625.1 or WP_068671047.1

13. Tetradecanoate transport via facilitated irreversible diffusion (extracellular to periplasm) (TTDCAtexi)
   Tetradecanoate (n-C14:0) [extracellular space] → Tetradecanoate (n-C14:0) [periplasm]
   Genes: WP_068668929.1

14. Tetradecenoate transport via facilitated irreversible diffusion (extracellular to periplasm) (TTDCEAtexi)
   Tetradecenoate (n-C14:1) [extracellular space] → Tetradecenoate (n-C14:1) [periplasm]
   Genes: WP_068668929.1

Genes: WP_068669625.1, WP_068671047.1, WP_068668929.1